Myo-inositol biosynthesis in Oxylabes madagascariensis

Class: Polyol metabolism. Proteins placed by automatic annotation (unreviewed entries).

Sub-pathway: myo-inositol from D-glucose 6-phosphate
Step 2 of 2: inositol-phosphate phosphatase (EC 3.1.3.25). Genes: Impa2 (OXYMAD_R07316, A0A7L2QRA3)
  a myo-inositol phosphate + H2O = myo-inositol + phosphate [RHEA:24056]

Not placed at a step:
Other members. Genes: Impa1 (OXYMAD_R02232, A0A7L2QWR3)
